Glycolysis / Gluconeogenesis - Cloacibacterium normanense
KEGG pathway cnr00010
Organism: Cloacibacterium normanense (Prokaryotes > Bacteria > Bacteroidota > Cloacibacterium)
Genes are placed on KEGG's reference pathway by orthology. The organism may not use every step.
Only part of this genome's gene assignments is listed here.
Class: Metabolism > Carbohydrate metabolism

[Glycolysis (Embden-Meyerhof pathway), glucose => pyruvate (module M00001, complete in this genome)]
(1) alpha-D-Glucose => alpha-D-Glucose 6-phosphate. ATP + alpha-D-Glucose <=> ADP + alpha-D-Glucose 6-phosphate (R01786, EC 2.7.1.2). Catalysed by glucokinase: glk (EB819_01985).
(2) alpha-D-Glucose 6-phosphate <=> D-Fructose 6-phosphate (R13199, EC 5.3.1.9). Catalysed by glucose-6-phosphate isomerase: EB819_10270.
(3) D-Fructose 6-phosphate => D-Fructose 1,6-bisphosphate. ATP + D-Fructose 6-phosphate <=> ADP + D-Fructose 1,6-bisphosphate (R00756, EC 2.7.1.11). Catalysed by 6-phosphofructokinase 1: pfkA (EB819_08985); ATP-dependent phosphofructokinase / diphosphate-dependent phosphofructokinase: EB819_03825.
(4) D-Fructose 1,6-bisphosphate <=> Glycerone phosphate + D-Glyceraldehyde 3-phosphate. Reaction R01068.
(5) Glycerone phosphate <=> D-Glyceraldehyde 3-phosphate. Reaction R01015.
(6) D-Glyceraldehyde 3-phosphate <=> 3-Phospho-D-glyceroyl phosphate. D-Glyceraldehyde 3-phosphate + Orthophosphate + NAD+ <=> 3-Phospho-D-glyceroyl phosphate + NADH + H+ (R01061, EC 1.2.1.12). Catalysed by glyceraldehyde 3-phosphate dehydrogenase (phosphorylating): gap (EB819_08990).
(7) 3-Phospho-D-glyceroyl phosphate <=> 3-Phospho-D-glycerate. ATP + 3-Phospho-D-glycerate <=> ADP + 3-Phospho-D-glyceroyl phosphate (R01512, EC 2.7.2.3). Catalysed by phosphoglycerate kinase: pgk (EB819_11230).
(8) 3-Phospho-D-glycerate <=> 2-Phospho-D-glycerate. Reaction R01518.
(9) 2-Phospho-D-glycerate <=> Phosphoenolpyruvate. Reaction R00658.
(10) Phosphoenolpyruvate => Pyruvate. ATP + Pyruvate <=> ADP + Phosphoenolpyruvate (R00200, EC 2.7.1.40). Catalysed by pyruvate kinase: pyk (EB819_09170).

[Pyruvate oxidation, pyruvate => acetyl-CoA (module M00307, complete in this genome)]
(1) Pyruvate + Thiamin diphosphate => 2-(alpha-Hydroxyethyl)thiamine diphosphate. Pyruvate + Thiamin diphosphate <=> 2-(alpha-Hydroxyethyl)thiamine diphosphate + CO2 (R00014, EC 1.2.4.1). Catalysed by pyruvate dehydrogenase E1 component subunit alpha: pdhA (EB819_04395); pyruvate dehydrogenase E1 component subunit beta: EB819_08870.
(2) 2-(alpha-Hydroxyethyl)thiamine diphosphate + Enzyme N6-(lipoyl)lysine <=> [Dihydrolipoyllysine-residue acetyltransferase] S-acetyldihydrolipoyllysine + Thiamin diphosphate (R03270, EC 1.2.4.1). Catalysed by pyruvate dehydrogenase E1 component subunit alpha: pdhA; pyruvate dehydrogenase E1 component subunit beta: EB819_08870.
(3) [Dihydrolipoyllysine-residue acetyltransferase] S-acetyldihydrolipoyllysine <=> Acetyl-CoA + Enzyme N6-(dihydrolipoyl)lysine. Acetyl-CoA + Enzyme N6-(dihydrolipoyl)lysine <=> CoA + [Dihydrolipoyllysine-residue acetyltransferase] S-acetyldihydrolipoyllysine (R02569, EC 2.3.1.12). Catalysed by pyruvate dehydrogenase E2 component (dihydrolipoyllysine-residue acetyltransferase): EB819_04400.
  Alternative to steps 1-3: Pyruvate => Acetyl-CoA. Pyruvate + CoA + NAD+ <=> Acetyl-CoA + CO2 + NADH + H+ (R00209, EC 1.2.1.104). Catalysed by pyruvate dehydrogenase E1 component subunit alpha: pdhA; pyruvate dehydrogenase E1 component subunit beta: EB819_08870; dihydrolipoyl dehydrogenase: lpdA (EB819_04625), lpdA (EB819_05345); pyruvate dehydrogenase E2 component (dihydrolipoyllysine-residue acetyltransferase): EB819_04400. Alternatively: 2 Reduced ferredoxin + Acetyl-CoA + CO2 + 2 H+ <=> 2 Oxidized ferredoxin + Pyruvate + CoA (R01196, EC 1.2.7.1). Catalysed by pyruvate-ferredoxin/flavodoxin oxidoreductase: nifJ (EB819_07305). Alternatively: Pyruvate + CoA + Oxidized flavodoxin <=> Acetyl-CoA + CO2 + Reduced flavodoxin (R10866, EC 1.2.8.1). Catalysed by pyruvate-ferredoxin/flavodoxin oxidoreductase: nifJ.
(4) Enzyme N6-(dihydrolipoyl)lysine <=> Enzyme N6-(lipoyl)lysine. Enzyme N6-(dihydrolipoyl)lysine + NAD+ <=> Enzyme N6-(lipoyl)lysine + NADH + H+ (R07618, EC 1.8.1.4). Catalysed by dihydrolipoyl dehydrogenase: lpdA.

[Further reactions]
  Oxaloacetate => Phosphoenolpyruvate. ATP + Oxaloacetate <=> ADP + Phosphoenolpyruvate + CO2 (R00341, EC 4.1.1.49). Catalysed by phosphoenolpyruvate carboxykinase (ATP): pckA (EB819_12360).
  alpha-D-Glucose <=> beta-D-Glucose (R01602, EC 5.1.3.3). Catalysed by aldose 1-epimerase: EB819_04480.
  beta-D-Glucose => beta-D-Glucose 6-phosphate. ATP + beta-D-Glucose <=> ADP + beta-D-Glucose 6-phosphate (R01600, EC 2.7.1.2). Catalysed by glucokinase: glk.
  alpha-D-Glucose 6-phosphate <=> beta-D-Glucose 6-phosphate (R02739, EC 5.3.1.9). Catalysed by glucose-6-phosphate isomerase: EB819_10270.
  alpha-D-Glucose 6-phosphate <=> beta-D-Fructose 6-phosphate (R02740, EC 5.3.1.9). Catalysed by glucose-6-phosphate isomerase: EB819_10270.
  D-Fructose 6-phosphate <=> D-Fructose 1,6-bisphosphate. Diphosphate + D-Fructose 6-phosphate <=> Orthophosphate + D-Fructose 1,6-bisphosphate (R00764, EC 2.7.1.90). Catalysed by ATP-dependent phosphofructokinase / diphosphate-dependent phosphofructokinase: EB819_03825.
  Pyruvate <=> Phosphoenolpyruvate. ATP + Pyruvate + Orthophosphate <=> AMP + Phosphoenolpyruvate + Diphosphate (R00206, EC 2.7.9.1). Catalysed by pyruvate, orthophosphate dikinase: EB819_02785.
  Acetate => Acetyl-CoA. ATP + Acetate + CoA <=> AMP + Diphosphate + Acetyl-CoA (R00235, EC 6.2.1.1). Catalysed by acetyl-CoA synthetase: acs (EB819_06085).
  Acetaldehyde <=> Acetate. Acetaldehyde + NADP+ + H2O <=> Acetate + NADPH + H+ (R00711, EC 1.2.1.-). Catalysed by aldehyde dehydrogenase: EB819_04915.

[Modules complete in this genome]
  Glycolysis, core module involving three-carbon compounds (M00002)
  Gluconeogenesis, oxaloacetate => fructose-6P (M00003)
  Glycolysis (Embden-Meyerhof pathway), glucose => pyruvate (M00001)
  Pyruvate oxidation, pyruvate => acetyl-CoA (M00307)
